One subsystem of AGORA2 Acetanaerobacterium elongatum CGMCC 1 5012, a genome-scale metabolic model of Acetanaerobacterium elongatum CGMCC 1 5012, version 2.01: 87 reactions and 8 genes.

- H+ + Malonyl-[acyl-carrier protein] + Octanoyl-ACP (n-C8:0ACP) → 3-Oxodecanoyl-[acyl-carrier protein] + acyl carrier protein + CO2 in the cytosol. 3-oxoacyl-[acyl-carrier-protein] synthase (n-C10:0) (EC 2.3.1.41), encoded by BLR50_RS11450 and BLR50_RS11435. MetaNetX MNXR81380.
- 3-Oxodecanoyl-[acyl-carrier protein] + H+ + NADPH ⇌ (R)-3-Hydroxydecanoyl-[acyl-carrier protein] + NADP+ in the cytosol. 3-oxoacyl-[acyl-carrier-protein] reductase (n-C10:0) (EC 1.1.1.100), encoded by BLR50_RS11440 or BLR50_RS12225 or BLR50_RS13025 or BLR50_RS02400 or BLR50_RS02805. MetaNetX MNXR68183.
- 10-methyl-undecanoyl-ACP + H+ + Malonyl-[acyl-carrier protein] → 12-methyl-3-oxo-tridecanoyl-ACP + acyl carrier protein + CO2 in the cytosol. 10-methyl-undecanoyl-ACPmalonyl-[acyl-carrier-protein] C-acyltransferase (decarboxylating) (EC 2.3.1.41), encoded by BLR50_RS11450 and BLR50_RS11435. MetaNetX MNXR47572.
- 12-methyl-3-oxo-tridecanoyl-ACP + H+ + NADPH ⇌ 12-methyl-3-hydroxy-tridecanoyl-ACP + NADP+ in the cytosol. 12-methyl-3-oxo-tridecanoyl-ACPNADP+ oxidoreductase (EC 1.1.1.100), encoded by BLR50_RS12225 or BLR50_RS11440 or BLR50_RS02805 or BLR50_RS02400 or BLR50_RS13025. MetaNetX MNXR27700.
- Decanoyl-ACP (n-C10:0ACP) + H+ + Malonyl-[acyl-carrier protein] → 3-Oxododecanoyl-[acyl-carrier protein] + acyl carrier protein + CO2 in the cytosol. 3-oxoacyl-[acyl-carrier-protein] synthase (n-C12:0) (EC 2.3.1.41), encoded by BLR50_RS11435 and BLR50_RS11450. MetaNetX MNXR81381.
- 3-Oxododecanoyl-[acyl-carrier protein] + H+ + NADPH ⇌ (R)-3-Hydroxydodecanoyl-[acyl-carrier protein] + NADP+ in the cytosol. 3-oxoacyl-[acyl-carrier-protein] reductase (n-C12:0) (EC 1.1.1.100), encoded by BLR50_RS02805 or BLR50_RS02400 or BLR50_RS13025 or BLR50_RS12225 or BLR50_RS11440. MetaNetX MNXR68184.
- 12-methyl-tridecanoyl-ACP + H+ + Malonyl-[acyl-carrier protein] → 14-methyl-3-oxo-pentadecanoyl-ACP + acyl carrier protein + CO2 in the cytosol. 12-methyl-tridecanoyl-ACPmalonyl-[acyl-carrier-protein] C-acyltransferase (decarboxylating) (EC 2.3.1.41), encoded by BLR50_RS11450 and BLR50_RS11435. MetaNetX MNXR47573.
- 14-methyl-3-oxo-pentadecanoyl-ACP + H+ + NADPH ⇌ 14-methyl-3-hydroxy-pentadecanoyl-ACP + NADP+ in the cytosol. 14-methyl-3-oxo-pentadecanoyl-ACPNADP+ oxidoreductase (EC 1.1.1.100), encoded by BLR50_RS11440 or BLR50_RS12225 or BLR50_RS02805 or BLR50_RS13025 or BLR50_RS02400. MetaNetX MNXR27704.
- Dodecanoyl-ACP (n-C12:0ACP) + H+ + Malonyl-[acyl-carrier protein] → 3-Oxotetradecanoyl-[acyl-carrier protein] + acyl carrier protein + CO2 in the cytosol. 3-oxoacyl-[acyl-carrier-protein] synthase (n-C14:0) (EC 2.3.1.41), encoded by BLR50_RS11435 and BLR50_RS11450. MetaNetX MNXR81382.
- 3-Oxotetradecanoyl-[acyl-carrier protein] + H+ + NADPH ⇌ (R)-3-Hydroxytetradecanoyl-[acyl-carrier protein] + NADP+ in the cytosol. 3-oxoacyl-[acyl-carrier-protein] reductase (n-C14:0) (EC 1.1.1.100), encoded by BLR50_RS13025 or BLR50_RS02400 or BLR50_RS02805 or BLR50_RS11440 or BLR50_RS12225. MetaNetX MNXR68185.
- H+ + Malonyl-[acyl-carrier protein] + Myristoyl-ACP (n-C14:0ACP) → 3-Oxohexadecanoyl-[acyl-carrier protein] + acyl carrier protein + CO2 in the cytosol. 3-oxoacyl-[acyl-carrier-protein] synthase (n-C16:0) (EC 2.3.1.41), encoded by BLR50_RS11450 and BLR50_RS11435. MetaNetX MNXR81383.
- 3-Oxohexadecanoyl-[acyl-carrier protein] + H+ + NADPH ⇌ R-3-hydroxypalmitoyl-[acyl-carrier protein] + NADP+ in the cytosol. 3-oxoacyl-[acyl-carrier-protein] reductase (n-C16:0) (EC 1.1.1.100), encoded by BLR50_RS02400 or BLR50_RS13025 or BLR50_RS02805 or BLR50_RS12225 or BLR50_RS11440. MetaNetX MNXR68186.
- H+ + Malonyl-[acyl-carrier protein] + Palmitoyl-ACP (n-C16:0ACP) → 3-Oxooctadecanoyl-[acyl-carrier protein] + acyl carrier protein + CO2 in the cytosol. 3-oxoacyl-[acyl-carrier-protein] synthase (n-C18:0) (EC 2.3.1.41), encoded by BLR50_RS11435 and BLR50_RS11450. MetaNetX MNXR79893.
- 3-Oxooctadecanoyl-[acyl-carrier protein] + H+ + NADPH ⇌ (R)-3-Hydroxyoctadecanoyl-[acyl-carrier protein] + NADP+ in the cytosol. 3-oxoacyl-[acyl-carrier-protein] reductase (n-C18:0) (EC 1.1.1.100), encoded by BLR50_RS12225 or BLR50_RS11440 or BLR50_RS02805 or BLR50_RS02400 or BLR50_RS13025. MetaNetX MNXR27735.
- 2-methylpropionyl-ACP,isobutyryl-ACP + H+ + Malonyl-[acyl-carrier protein] → 4-methyl-3-oxo-pentanoyl-ACP + acyl carrier protein + CO2 in the cytosol. 2-methylpropionyl-ACPmalonyl-[acyl-carrier-protein] C-acyltransferase (decarboxylating) (EC 2.3.1.41), encoded by BLR50_RS11450 and BLR50_RS11435. MetaNetX MNXR47568.
- 4-methyl-3-oxo-pentanoyl-ACP + H+ + NADPH ⇌ 4-methyl-3-hydroxy-pentanoyl-ACP + NADP+ in the cytosol. 4-methyl-3-oxo-pentanoyl-ACPNADP+ oxidoreductase (EC 1.1.1.100), encoded by BLR50_RS02400 or BLR50_RS13025 or BLR50_RS02805 or BLR50_RS12225 or BLR50_RS11440. MetaNetX MNXR27684.
- 3-methylbutanoyl-ACP,isovaleryl-ACP + H+ + Malonyl-[acyl-carrier protein] → 5-methyl-3-oxo-hexanoyl-ACP + acyl carrier protein + CO2 in the cytosol. 3-methylbutanoyl-ACPmalonyl-[acyl-carrier-protein] C-acyltransferase (decarboxylating) (EC 2.3.1.41), encoded by BLR50_RS11450 and BLR50_RS11435. MetaNetX MNXR47561.
- 5-methyl-3-oxo-hexanoyl-ACP + H+ + NADPH ⇌ 5-methyl-3-hydroxy-hexanoyl-ACP + NADP+ in the cytosol. 5-methyl-3-oxo-hexanoyl-ACPNADP+ oxidoreductase (EC 1.1.1.100), encoded by BLR50_RS11440 or BLR50_RS12225 or BLR50_RS13025 or BLR50_RS02400 or BLR50_RS02805. MetaNetX MNXR27659.
- 5-methyl-3-hydroxy-hexanoyl-ACP → 5-methyl-trans-hex-2-enoyl-ACP + H2O in the cytosol. 5-methyl-3-hydroxy-hexanoyl-ACP hydro-lyase (EC 4.2.1.59), no gene assigned. MetaNetX MNXR27660.
- 5-methyl-trans-hex-2-enoyl-ACP + H+ + NADH → 5-methyl-hexanoyl-ACP + NAD+ in the cytosol. 5-methyl-trans-hex-2-enoyl-ACPNAD+ oxidoreductase (A-specific) (EC 1.3.1.9), no gene assigned. MetaNetX MNXR27713.
- 5-methyl-hexanoyl-ACP + H+ + Malonyl-[acyl-carrier protein] → 7-methyl-3-oxo-octanoyl-ACP + acyl carrier protein + CO2 in the cytosol. 5-methyl-hexanoyl-ACPmalonyl-[acyl-carrier-protein] C-acyltransferase (decarboxylating) (EC 2.3.1.41), encoded by BLR50_RS11450 and BLR50_RS11435. MetaNetX MNXR47562.
- 7-methyl-3-oxo-octanoyl-ACP + H+ + NADPH ⇌ 7-methyl-3-hydroxy-octanoyl-ACP + NADP+ in the cytosol. 7-methyl-3-oxo-octanoyl-ACPNADP+ oxidoreductase (EC 1.1.1.100), encoded by BLR50_RS12225 or BLR50_RS11440 or BLR50_RS02805 or BLR50_RS02400 or BLR50_RS13025. MetaNetX MNXR27663.
- 7-methyl-3-hydroxy-octanoyl-ACP → 7-methyl-trans-oct-2-enoyl-ACP + H2O in the cytosol. 7-methyl-3-hydroxy-octanoyl-ACP hydro-lyase (EC 4.2.1.59), no gene assigned. MetaNetX MNXR27664.
- 7-methyl-trans-oct-2-enoyl-ACP + H+ + NADH → 7-methyl-octanoyl-ACP + NAD+ in the cytosol. 7-methyl-trans-oct-2-enoyl-ACPNAD+ oxidoreductase (A-specific) (EC 1.3.1.9), no gene assigned. MetaNetX MNXR27714.
- 7-methyl-octanoyl-ACP + H+ + Malonyl-[acyl-carrier protein] → 9-methyl-3-oxo-decanoyl-ACP + acyl carrier protein + CO2 in the cytosol. 7-methyl-octanoyl-ACPmalonyl-[acyl-carrier-protein] C-acyltransferase (decarboxylating) (EC 2.3.1.41), encoded by BLR50_RS11450 and BLR50_RS11435. MetaNetX MNXR47563.
- 9-methyl-3-oxo-decanoyl-ACP + H+ + NADPH ⇌ 9-methyl-3-hydroxy-decanoyl-ACP + NADP+ in the cytosol. 9-methyl-3-oxo-decanoyl-ACPNADP+ oxidoreductase (EC 1.1.1.100), encoded by BLR50_RS02805 or BLR50_RS13025 or BLR50_RS02400 or BLR50_RS11440 or BLR50_RS12225. MetaNetX MNXR27667.
- 9-methyl-3-hydroxy-decanoyl-ACP → 9-methyl-trans-dec-2-enoyl-ACP + H2O in the cytosol. 9-methyl-3-hydroxy-decanoyl-ACP hydro-lyase (EC 4.2.1.59), no gene assigned. MetaNetX MNXR27668.
- 9-methyl-trans-dec-2-enoyl-ACP + H+ + NADH → 9-methyl-decanoyl-ACP + NAD+ in the cytosol. 9-methyl-trans-dec-2-enoyl-ACPNAD+ oxidoreductase (A-specific) (EC 1.3.1.9), no gene assigned. MetaNetX MNXR27715.
- 9-methyl-decanoyl-ACP + H+ + Malonyl-[acyl-carrier protein] → 11-methyl-3-oxo-dodecanoyl-ACP + acyl carrier protein + CO2 in the cytosol. 9-methyl-decanoyl-ACPmalonyl-[acyl-carrier-protein] C-acyltransferase (decarboxylating) (EC 2.3.1.41), encoded by BLR50_RS11435 and BLR50_RS11450. MetaNetX MNXR47564.
- 11-methyl-3-oxo-dodecanoyl-ACP + H+ + NADPH ⇌ 11-methyl-3-hydroxy-dodecanoyl-ACP + NADP+ in the cytosol. 11-methyl-3-oxo-dodecanoyl-ACPNADP+ oxidoreductase (EC 1.1.1.100), encoded by BLR50_RS11440 or BLR50_RS12225 or BLR50_RS02805 or BLR50_RS13025 or BLR50_RS02400. MetaNetX MNXR27671.
- 11-methyl-3-hydroxy-dodecanoyl-ACP → 11-methyl-trans-dodec-2-enoyl-ACP + H2O in the cytosol. 11-methyl-3-hydroxy-dodecanoyl-ACP hydro-lyase (EC 4.2.1.59), no gene assigned. MetaNetX MNXR27672.
- 11-methyl-trans-dodec-2-enoyl-ACP + H+ + NADH → 11-methyl-dodecanoyl-ACP + NAD+ in the cytosol. 11-methyl-trans-dodec-2-enoyl-ACPNAD+ oxidoreductase (A-specific) (EC 1.3.1.9), no gene assigned. MetaNetX MNXR27716.
- 11-methyl-dodecanoyl-ACP + H+ + Malonyl-[acyl-carrier protein] → 13-methyl-3-oxo-tetra-decanoyl-ACP + acyl carrier protein + CO2 in the cytosol. 11-methyl-dodecanoyl-ACPmalonyl-[acyl-carrier-protein] C-acyltransferase (decarboxylating) (EC 2.3.1.41), encoded by BLR50_RS11435 and BLR50_RS11450. MetaNetX MNXR47565.
- 13-methyl-3-oxo-tetra-decanoyl-ACP + H+ + NADPH ⇌ 13-methyl-3-hydroxy-tetra-decanoyl-ACP + NADP+ in the cytosol. 13-methyl-3-oxo-tetra-decanoyl-ACPNADP+ oxidoreductase (EC 1.1.1.100), encoded by BLR50_RS02400 or BLR50_RS13025 or BLR50_RS02805 or BLR50_RS12225 or BLR50_RS11440. MetaNetX MNXR27675.
- 13-methyl-3-hydroxy-tetra-decanoyl-ACP → 13-methyl-trans-tetra-dec-2-enoyl-ACP + H2O in the cytosol. 13-methyl-3-hydroxy-tetra-decanoyl-ACP hydro-lyase (EC 4.2.1.59), no gene assigned. MetaNetX MNXR27676.
- 13-methyl-trans-tetra-dec-2-enoyl-ACP + H+ + NADH → 13-methyl-tetra-decanoyl-ACP + NAD+ in the cytosol. 13-methyl-trans-tetra-dec-2-enoyl-ACPNAD+ oxidoreductase (A-specific) (EC 1.3.1.9), no gene assigned. MetaNetX MNXR27717.
- 13-methyl-tetra-decanoyl-ACP + H+ + Malonyl-[acyl-carrier protein] → 15-methyl-3-oxo-hexa-decanoyl-ACP + acyl carrier protein + CO2 in the cytosol. 13-methyl-tetra-decanoyl-ACPmalonyl-[acyl-carrier-protein] C-acyltransferase (decarboxylating) (EC 2.3.1.41), encoded by BLR50_RS11450 and BLR50_RS11435. MetaNetX MNXR47566.
- 15-methyl-3-oxo-hexa-decanoyl-ACP + H+ + NADPH ⇌ 15-methyl-3-hydroxy-hexa-decanoyl-ACP + NADP+ in the cytosol. 15-methyl-3-oxo-hexa-decanoyl-ACPNADP+ oxidoreductase (EC 1.1.1.100), encoded by BLR50_RS12225 or BLR50_RS11440 or BLR50_RS02805 or BLR50_RS02400 or BLR50_RS13025. MetaNetX MNXR27679.
- 15-methyl-3-hydroxy-hexa-decanoyl-ACP → 15-methyl-trans-hexa-dec-2-enoyl-ACP + H2O in the cytosol. 15-methyl-3-hydroxy-hexa-decanoyl-ACP hydro-lyase (EC 4.2.1.59), no gene assigned. MetaNetX MNXR27680.
- 15-methyl-trans-hexa-dec-2-enoyl-ACP + H+ + NADH → 15-methyl-hexa-decanoyl-ACP + NAD+ in the cytosol. 15-methyl-trans-hexa-dec-2-enoyl-ACPNAD+ oxidoreductase (A-specific) (EC 1.3.1.9), no gene assigned. MetaNetX MNXR27718.
- 2-methylbutanoyl-ACP,2-methylbutyryl-ACP + H+ + Malonyl-[acyl-carrier protein] → 4-methyl-3-oxo-hexanoyl-ACP + acyl carrier protein + CO2 in the cytosol. 4-methyl-3-oxo-hexanoyl-ACPmalonyl-[acyl-carrier-protein] C-acyltransferase (decarboxylating) (EC 2.3.1.41), encoded by BLR50_RS11435 and BLR50_RS11450. MetaNetX MNXR47554.
- 4-methyl-3-oxo-hexanoyl-ACP + H+ + NADPH ⇌ 4-methyl-3-hydroxy-hexanoyl-ACP + NADP+ in the cytosol. 4-methyl-3-oxo-hexanoyl-ACPNADP+ oxidoreductase (EC 1.1.1.100), encoded by BLR50_RS11440 or BLR50_RS12225 or BLR50_RS13025 or BLR50_RS02400 or BLR50_RS02805. MetaNetX MNXR27634.
- 4-methyl-3-hydroxy-hexanoyl-ACP → 4-methyl-trans-hex-2-enoyl-ACP + H2O in the cytosol. 4-methyl-3-hydroxy-hexanoyl-ACP hydro-lyase (EC 4.2.1.59), no gene assigned. MetaNetX MNXR27635.
- 4-methyl-trans-hex-2-enoyl-ACP + H+ + NADH → 4-methyl-hexanoyl-ACP + NAD+ in the cytosol. 4-methyl-trans-hex-2-enoyl-ACPNAD+ oxidoreductase (A-specific) (EC 1.3.1.9), no gene assigned. MetaNetX MNXR27707.
- 4-methyl-hexanoyl-ACP + H+ + Malonyl-[acyl-carrier protein] → 6-methyl-3-oxo-octanoyl-ACP + acyl carrier protein + CO2 in the cytosol. 4-methyl-hexanoyl-ACPmalonyl-[acyl-carrier-protein] C-acyltransferase (decarboxylating) (EC 2.3.1.41), encoded by BLR50_RS11450 and BLR50_RS11435. MetaNetX MNXR47555.
- 6-methyl-3-oxo-octanoyl-ACP + H+ + NADPH ⇌ 6-methyl-3-hydroxy-octanoyl-ACP + NADP+ in the cytosol. 6-methyl-3-oxo-octanoyl-ACPNADP+ oxidoreductase (EC 1.1.1.100), encoded by BLR50_RS02400 or BLR50_RS13025 or BLR50_RS02805 or BLR50_RS12225 or BLR50_RS11440. MetaNetX MNXR27638.
- 6-methyl-3-hydroxy-octanoyl-ACP → 6-methyl-trans-oct-2-enoyl-ACP + H2O in the cytosol. 6-methyl-3-hydroxy-octanoyl-ACP hydro-lyase (EC 4.2.1.59), no gene assigned. MetaNetX MNXR27639.
- 6-methyl-trans-oct-2-enoyl-ACP + H+ + NADH → 6-methyl-octanoyl-ACP + NAD+ in the cytosol. 6-methyl-trans-oct-2-enoyl-ACPNAD+ oxidoreductase (A-specific) (EC 1.3.1.9), no gene assigned. MetaNetX MNXR27708.
- 6-methyl-octanoyl-ACP + H+ + Malonyl-[acyl-carrier protein] → 8-methyl-3-oxo-decanoyl-ACP + acyl carrier protein + CO2 in the cytosol. 6-methyl-octanoyl-ACPmalonyl-[acyl-carrier-protein] C-acyltransferase (decarboxylating) (EC 2.3.1.41), encoded by BLR50_RS11435 and BLR50_RS11450. MetaNetX MNXR47556.
- 8-methyl-3-oxo-decanoyl-ACP + H+ + NADPH ⇌ 8-methyl-3-hydroxy-decanoyl-ACP + NADP+ in the cytosol. 8-methyl-3-oxo-decanoyl-ACPNADP+ oxidoreductase (EC 1.1.1.100), encoded by BLR50_RS11440 or BLR50_RS12225 or BLR50_RS02805 or BLR50_RS13025 or BLR50_RS02400. MetaNetX MNXR27642.
- 8-methyl-3-hydroxy-decanoyl-ACP → 8-methyl-trans-dec-2-enoyl-ACP + H2O in the cytosol. 8-methyl-3-hydroxy-decanoyl-ACP hydro-lyase (EC 4.2.1.59), no gene assigned. MetaNetX MNXR27643.
- 8-methyl-trans-dec-2-enoyl-ACP + H+ + NADH → 8-methyl-decanoyl-ACP + NAD+ in the cytosol. 8-methyl-trans-dec-2-enoyl-ACPNAD+ oxidoreductase (A-specific) (EC 1.3.1.9), no gene assigned. MetaNetX MNXR27709.
- 8-methyl-decanoyl-ACP + H+ + Malonyl-[acyl-carrier protein] → 10-methyl-3-oxo-dodecanoyl-ACP + acyl carrier protein + CO2 in the cytosol. 8-methyl-decanoyl-ACPmalonyl-[acyl-carrier-protein] C-acyltransferase (decarboxylating) (EC 2.3.1.41), encoded by BLR50_RS11435 and BLR50_RS11450. MetaNetX MNXR47557.
- 10-methyl-3-oxo-dodecanoyl-ACP + H+ + NADPH ⇌ 10-methyl-3-hydroxy-dodecanoyl-ACP + NADP+ in the cytosol. 10-methyl-3-oxo-dodecanoyl-ACPNADP+ oxidoreductase (EC 1.1.1.100), encoded by BLR50_RS13025 or BLR50_RS02400 or BLR50_RS02805 or BLR50_RS11440 or BLR50_RS12225. MetaNetX MNXR27646.
- 10-methyl-3-hydroxy-dodecanoyl-ACP → 10-methyl-trans-dodec-2-enoyl-ACP + H2O in the cytosol. 10-methyl-3-hydroxy-dodecanoyl-ACP hydro-lyase (EC 4.2.1.59), no gene assigned. MetaNetX MNXR27647.
- 10-methyl-trans-dodec-2-enoyl-ACP + H+ + NADH → 10-methyl-dodecanoyl-ACP + NAD+ in the cytosol. 10-methyl-trans-dodec-2-enoyl-ACPNAD+ oxidoreductase (A-specific) (EC 1.3.1.9), no gene assigned. MetaNetX MNXR27710.
- 10-methyl-dodecanoyl-ACP + H+ + Malonyl-[acyl-carrier protein] → 12-methyl-3-oxo-tetra-decanoyl-ACP + acyl carrier protein + CO2 in the cytosol. 10-methyl-dodecanoyl-ACPmalonyl-[acyl-carrier-protein] C-acyltransferase (decarboxylating) (EC 2.3.1.41), encoded by BLR50_RS11450 and BLR50_RS11435. MetaNetX MNXR47558.
- 12-methyl-3-oxo-tetra-decanoyl-ACP + H+ + NADPH ⇌ 12-methyl-3-hydroxy-tetra-decanoyl-ACP + NADP+ in the cytosol. 12-methyl-3-oxo-tetra-decanoyl-ACPNADP+ oxidoreductase (EC 1.1.1.100), encoded by BLR50_RS11440 or BLR50_RS12225 or BLR50_RS13025 or BLR50_RS02400 or BLR50_RS02805. MetaNetX MNXR27650.
- 12-methyl-3-hydroxy-tetra-decanoyl-ACP → 12-methyl-trans-tetra-dec-2-enoyl-ACP + H2O in the cytosol. 12-methyl-3-hydroxy-tetra-decanoyl-ACP hydro-lyase (EC 4.2.1.59), no gene assigned. MetaNetX MNXR27651.
- 12-methyl-trans-tetra-dec-2-enoyl-ACP + H+ + NADH → 12-methyl-tetra-decanoyl-ACP + NAD+ in the cytosol. 12-methyl-trans-tetra-dec-2-enoyl-ACPNAD+ oxidoreductase (A-specific) (EC 1.3.1.9), no gene assigned. MetaNetX MNXR27711.
- 12-methyl-tetra-decanoyl-ACP + H+ + Malonyl-[acyl-carrier protein] → 14-methyl-3-oxo-hexa-decanoyl-ACP + acyl carrier protein + CO2 in the cytosol. 12-methyl-tetra-decanoyl-ACPmalonyl-[acyl-carrier-protein] C-acyltransferase (decarboxylating) (EC 2.3.1.41), encoded by BLR50_RS11435 and BLR50_RS11450. MetaNetX MNXR47559.
- 14-methyl-3-oxo-hexa-decanoyl-ACP + H+ + NADPH ⇌ 14-methyl-3-hydroxy-hexa-decanoyl-ACP + NADP+ in the cytosol. 14-methyl-3-oxo-hexa-decanoyl-ACPNADP+ oxidoreductase (EC 1.1.1.100), encoded by BLR50_RS12225 or BLR50_RS11440 or BLR50_RS02805 or BLR50_RS02400 or BLR50_RS13025. MetaNetX MNXR27654.
- 14-methyl-3-hydroxy-hexa-decanoyl-ACP → 14-methyl-trans-hexa-dec-2-enoyl-ACP + H2O in the cytosol. 14-methyl-3-hydroxy-hexa-decanoyl-ACP hydro-lyase (EC 4.2.1.59), no gene assigned. MetaNetX MNXR27655.
- 14-methyl-trans-hexa-dec-2-enoyl-ACP + H+ + NADH → 14-methyl-hexa-decanoyl-ACP + NAD+ in the cytosol. 14-methyl-trans-hexa-dec-2-enoyl-ACPNAD+ oxidoreductase (A-specific) (EC 1.3.1.9), no gene assigned. MetaNetX MNXR27712.
- 4-methyl-pentanoyl-ACP + H+ + Malonyl-[acyl-carrier protein] → 6-methyl-3-oxo-heptanoyl-ACP + acyl carrier protein + CO2 in the cytosol. 4-methyl-pentanoyl-ACPmalonyl-[acyl-carrier-protein] C-acyltransferase (decarboxylating) (EC 2.3.1.41), encoded by BLR50_RS11450 and BLR50_RS11435. MetaNetX MNXR47569.
- 6-methyl-3-oxo-heptanoyl-ACP + H+ + NADPH ⇌ 6-methyl-3-hydroxy-heptanoyl-ACP + NADP+ in the cytosol. 6-methyl-3-oxo-heptanoyl-ACPNADP+ oxidoreductase (EC 1.1.1.100), encoded by BLR50_RS12225 or BLR50_RS11440 or BLR50_RS02400 or BLR50_RS13025 or BLR50_RS02805. MetaNetX MNXR27688.
- Butyryl-ACP (n-C4:0ACP) + H+ + Malonyl-[acyl-carrier protein] → 3-Oxohexanoyl-[acyl-carrier protein] + acyl carrier protein + CO2 in the cytosol. 3-oxoacyl-[acyl-carrier-protein] synthase (n-C6:0) (EC 2.3.1.41), encoded by BLR50_RS11435 and BLR50_RS11450. MetaNetX MNXR81385.
- 3-Oxohexanoyl-[acyl-carrier protein] + H+ + NADPH ⇌ (R)-3-Hydroxyhexanoyl-[acyl-carrier protein] + NADP+ in the cytosol. 3-oxoacyl-[acyl-carrier-protein] reductase (n-C6:0) (EC 1.1.1.100), encoded by BLR50_RS11440 or BLR50_RS12225 or BLR50_RS02805 or BLR50_RS13025 or BLR50_RS02400. MetaNetX MNXR68190.
- 6-methyl-heptanoyl-ACP + H+ + Malonyl-[acyl-carrier protein] → 8-methyl-3-oxo-nonanoyl-ACP + acyl carrier protein + CO2 in the cytosol. 6-methyl-heptanoyl-ACPmalonyl-[acyl-carrier-protein] C-acyltransferase (decarboxylating) (EC 2.3.1.41), encoded by BLR50_RS11450 and BLR50_RS11435. MetaNetX MNXR47570.
- 8-methyl-3-oxo-nonanoyl-ACP + H+ + NADPH ⇌ 8-methyl-3-hydroxy-nonanoyl-ACP + NADP+ in the cytosol. 8-methyl-3-oxo-nonanoyl-ACPNADP+ oxidoreductase (EC 1.1.1.100), encoded by BLR50_RS02805 or BLR50_RS13025 or BLR50_RS02400 or BLR50_RS11440 or BLR50_RS12225. MetaNetX MNXR27692.
- H+ + Hexanoyl-ACP (n-C6:0ACP) + Malonyl-[acyl-carrier protein] → 3-Oxooctanoyl-[acyl-carrier protein] + acyl carrier protein + CO2 in the cytosol. 3-oxoacyl-[acyl-carrier-protein] synthase (n-C8:0) (EC 2.3.1.41), encoded by BLR50_RS11435 and BLR50_RS11450. MetaNetX MNXR81386.
- 3-Oxooctanoyl-[acyl-carrier protein] + H+ + NADPH ⇌ (R)-3-Hydroxyoctanoyl-[acyl-carrier protein] + NADP+ in the cytosol. 3-oxoacyl-[acyl-carrier-protein] reductase (n-C8:0) (EC 1.1.1.100), encoded by BLR50_RS11440 or BLR50_RS12225 or BLR50_RS02805 or BLR50_RS13025 or BLR50_RS02400. MetaNetX MNXR68191.
- 8-methyl-nonanoyl-ACP + H+ + Malonyl-[acyl-carrier protein] → 10-methyl-3-oxo-undecanoyl-ACP + acyl carrier protein + CO2 in the cytosol. 8-methyl-nonanoyl-ACPmalonyl-[acyl-carrier-protein] C-acyltransferase (decarboxylating) (EC 2.3.1.41), encoded by BLR50_RS11435 and BLR50_RS11450. MetaNetX MNXR47571.
- 10-methyl-3-oxo-undecanoyl-ACP + H+ + NADPH ⇌ 10-methyl-3-hydroxy-undecanoyl-ACP + NADP+ in the cytosol. 10-methyl-3-oxo-undecanoyl-ACPNADP+ oxidoreductase (EC 1.1.1.100), encoded by BLR50_RS11440 or BLR50_RS12225 or BLR50_RS02805 or BLR50_RS13025 or BLR50_RS02400. MetaNetX MNXR27696.
- ATP + CoA + tetradecanoate (n-C14:0) → AMP + Diphosphate + Tetradecanoyl-CoA (n-C14:0CoA) in the cytosol. Fatty-Acid- Coenzyme A Ligase (Tetradecanoate) (EC 6.2.1.3), encoded by BLR50_RS02790.
- ATP + CoA + Hexadecanoate (n-C16:0) → AMP + Palmitoyl-CoA (n-C16:0CoA) + Diphosphate in the cytosol. C160 Fatty Acid Activation (EC 6.2.1.3), encoded by BLR50_RS02790.
- ATP + CoA + Hexadecenoate (n-C16:1) ⇌ AMP + Hexadecenoyl-CoA (n-C16:1CoA) + Diphosphate in the cytosol. Fatty-Acid- Coenzyme A Ligase (Hexadecenoate), encoded by BLR50_RS02790. MetaNetX MNXR99156.
- ATP + CoA + octadecanoate (n-C18:0) → AMP + Diphosphate + Stearoyl-CoA (n-C18:0CoA) in the cytosol. C180 Fatty Acid Activation (EC 6.2.1.3), encoded by BLR50_RS02790.
- ATP + CoA + octadecenoate (n-C18:1) → AMP + Octadecenoyl-CoA (n-C18:1CoA) + Diphosphate in the cytosol. C181 Fatty Acid Activation (EC 6.2.1.3), encoded by BLR50_RS02790.
- ATP + CoA + Fatty acid (Anteiso-C15:0) ⇌ fa4coa,Anteiso-C15:0 CoA Anteisopentadecanoyl-CoA + AMP + Diphosphate in the cytosol. fatty-acid--CoA ligase (ANTEISO15) (EC 6.2.1.3), encoded by BLR50_RS02790. MetaNetX MNXR27602.
- ATP + CoA + Fatty acid (Anteiso-C17:0) ⇌ fa12coa,Anteiso-C17:0 CoA Anteisoheptadecanoyl-CoA + AMP + Diphosphate in the cytosol. fatty-acid--CoA ligase (ANTEISO17) (EC 6.2.1.3), encoded by BLR50_RS02790. MetaNetX MNXR27605.
- ATP + CoA + Fatty acid (Iso-C14:0) ⇌ AMP + fa1coa,Iso-C14:0 CoA Isotetradecanoyl-CoA + Diphosphate in the cytosol. fatty-acid--CoA ligase (ISO14) (EC 6.2.1.3), encoded by BLR50_RS02790. MetaNetX MNXR27601.
- ATP + CoA + Fatty acid (Iso-C15:0) ⇌ AMP + fa3coa,Iso-C15:0 CoA Isopentadecanoyl-CoA + Diphosphate in the cytosol. fatty-acid--CoA ligase (ISO15) (EC 6.2.1.3), encoded by BLR50_RS02790. MetaNetX MNXR27603.
- ATP + CoA + Fatty acid (iso-C16:0) ⇌ AMP + fa6coa,Iso-C16:0 CoA Isohexadecanoyl-CoA + Diphosphate in the cytosol. fatty-acid--CoA ligase (ISO16) (EC 6.2.1.3), encoded by BLR50_RS02790. MetaNetX MNXR27604.
- ATP + CoA + Fatty acid (Iso-C17:0) ⇌ AMP + fa11coa, Iso-C17:0 CoA Isoheptadecanoyl-CoA + Diphosphate in the cytosol. fatty-acid--CoA ligase (ISO17) (EC 6.2.1.3), encoded by BLR50_RS02790. MetaNetX MNXR27606.
- Acetyl-ACP + H+ + Malonyl-[acyl-carrier protein] → acyl carrier protein + Acetoacetyl-ACP + CO2 in the cytosol. beta-ketoacyl-ACP synthase (EC 2.3.1.41), encoded by BLR50_RS11450 and BLR50_RS11435. MetaNetX MNXR83172.
- Acetoacetyl-ACP + H+ + NADPH ⇌ (3R)-3-Hydroxyacyl-[acyl-carrier protein] + NADP+ in the cytosol. 3-oxoacyl-[acyl-carrier-protein] reductase (n-C4:0) (EC 1.1.1.100), encoded by BLR50_RS12225 or BLR50_RS11440 or BLR50_RS02805 or BLR50_RS02400 or BLR50_RS13025. MetaNetX MNXR74285.

Subsystem: Fatty acid synthesis